Organism: Phytomonospora endophytica. Proteins placed by automatic annotation (unreviewed entries).

Sub-pathway: L-tryptophan from chorismate
Step 1 of 5: anthranilate synthase (EC 4.1.3.27). Genes: HNR73_000728 (A0A841F794)
  chorismate + L-glutamine = anthranilate + pyruvate + L-glutamate + H(+) [RHEA:21732]
Step 2 of 5: anthranilate phosphoribosyltransferase (EC 2.4.2.18). Genes: trpD (HNR73_002659, A0A841FGM2)
  N-(5-phospho-beta-D-ribosyl)anthranilate + diphosphate = 5-phospho-alpha-D-ribose 1-diphosphate + anthranilate [RHEA:11768]
Step 4 of 5: indole-3-glycerol-phosphate synthase (EC 4.1.1.48). Genes: trpC (HNR73_000653, A0A841F739)
  1-(2-carboxyphenylamino)-1-deoxy-D-ribulose 5-phosphate + H(+) = (1S,2R)-1-C-(indol-3-yl)glycerol 3-phosphate + CO2 + H2O [RHEA:23476]
Step 5 of 5: tryptophan synthase (EC 4.2.1.20). Genes: trpA (HNR73_000655, A0A841FCS9), trpB (HNR73_000654, A0A841FGY0)
  (1S,2R)-1-C-(indol-3-yl)glycerol 3-phosphate + L-serine = D-glyceraldehyde 3-phosphate + L-tryptophan + H2O [RHEA:10532]

Pathway: L-tryptophan biosynthesis (amino-acid biosynthesis) in Phytomonospora endophytica.
